A KEGG organism pathway
Organism: Limosilactobacillus gastricus (Prokaryotes > Bacteria > Bacilli > Limosilactobacillus)
Genes are placed on KEGG's reference pathway by orthology. The organism may not use every step.

[Genes]
- rpsA (LG045_04660): 30S ribosomal protein S1 [K02945]
- rpsB (LG045_03560): 30S ribosomal protein S2 [K02967]
- rpsC (LG045_02100): 30S ribosomal protein S3 [K02982]
- rpsD (LG045_07040): 30S ribosomal protein S4 [K02986]
- rpsE (LG045_02155): 30S ribosomal protein S5 [K02988]
- LG045_00035: 30S ribosomal protein S6 [K02990]
- rpsG (LG045_02055): 30S ribosomal protein S7 [K02992]
- rpsH (LG045_02140): 30S ribosomal protein S8 [K02994]
- rpsI (LG045_02235): 30S ribosomal protein S9 [K02996]
- rpsJ (LG045_02065): 30S ribosomal protein S10 [K02946]
- rpsK (LG045_02195): 30S ribosomal protein S11 [K02948]
- rpsL (LG045_02050): 30S ribosomal protein S12 [K02950]
- rpsM (LG045_02190): 30S ribosomal protein S13 [K02952]
- LG045_02135: type Z 30S ribosomal protein S14 [K02954]
- rpsN (LG045_03965): 30S ribosomal protein S14 [K02954]
- rpsO (LG045_06435): 30S ribosomal protein S15 [K02956]
- rpsP (LG045_05340): 30S ribosomal protein S16 [K02959]
- rpsQ (LG045_02115): 30S ribosomal protein S17 [K02961]
- rpsR (LG045_00045): 30S ribosomal protein S18 [K02963]
- rpsS (LG045_02090): 30S ribosomal protein S19 [K02965]
- LG045_06440: 30S ribosomal protein S20 [K02968]
- LG045_04895: 30S ribosomal protein S21 [K02970]
- rplB (LG045_02085): 50S ribosomal protein L2 [K02886]
- rplC (LG045_02070): 50S ribosomal protein L3 [K02906]
- rplD (LG045_02075): 50S ribosomal protein L4 [K02926]
- rplE (LG045_02130): 50S ribosomal protein L5 [K02931]
- rplF (LG045_02145): 50S ribosomal protein L6 [K02933]
- rplL (LG045_01285): 50S ribosomal protein L7/L12 [K02935]
- rplI (LG045_00055): 50S ribosomal protein L9 [K02939]
- LG045_01280: 50S ribosomal protein L10 [K02864]
- rplK (LG045_08000): 50S ribosomal protein L11 [K02867]
- rplM (LG045_02230): 50S ribosomal protein L13 [K02871]
- rplN (LG045_02120): 50S ribosomal protein L14 [K02874]
- rplO (LG045_02165): 50S ribosomal protein L15 [K02876]
- rplP (LG045_02105): 50S ribosomal protein L16 [K02878]
- rplQ (LG045_02205): 50S ribosomal protein L17 [K02879]
- rplR (LG045_02150): 50S ribosomal protein L18 [K02881]
- rplS (LG045_05295): 50S ribosomal protein L19 [K02884]
- rplT (LG045_05935): 50S ribosomal protein L20 [K02887]
- rplU (LG045_05675): 50S ribosomal protein L21 [K02888]
- rplV (LG045_02095): 50S ribosomal protein L22 [K02890]
- rplW (LG045_02080): 50S ribosomal protein L23 [K02892]
- rplX (LG045_02125): 50S ribosomal protein L24 [K02895]
- rpmA (LG045_05665): 50S ribosomal protein L27 [K02899]
- LG045_05535: 50S ribosomal protein L28 [K02902]
- rpmC (LG045_02110): 50S ribosomal protein L29 [K02904]
- rpmD (LG045_02160): 50S ribosomal protein L30 [K02907]
- LG045_01260: type B 50S ribosomal protein L31 [K02909]
- rpmF (LG045_03980): 50S ribosomal protein L32 [K02911]
- rpmF (LG045_05885): 50S ribosomal protein L32 [K02911]
- rpmG (LG045_03970): 50S ribosomal protein L33 [K02913]
- rpmG (LG045_05765): 50S ribosomal protein L33 [K02913]
- rpmG (LG045_08015): 50S ribosomal protein L33 [K02913]
- rpmH (LG045_09310): 50S ribosomal protein L34 [K02914]
- rpmI (LG045_05940): 50S ribosomal protein L35 [K02916]
- rpmJ (LG045_02185): 50S ribosomal protein L36 [K02919]
- LG045_00750: 16S ribosomal RNA [K01977]
- LG045_03045: 16S ribosomal RNA [K01977]
- LG045_06845: 16S ribosomal RNA [K01977]
- LG045_07830: 16S ribosomal RNA [K01977]
- LG045_00755: 23S ribosomal RNA [K01980]
- LG045_03060: 23S ribosomal RNA [K01980]
- LG045_06840: 23S ribosomal RNA [K01980]
- LG045_07815: 23S ribosomal RNA [K01980]
- rrf (LG045_00760): 5S ribosomal RNA [K01985]
- rrf (LG045_03065): 5S ribosomal RNA [K01985]
- rrf (LG045_06835): 5S ribosomal RNA [K01985]
- rrf (LG045_07810): 5S ribosomal RNA [K01985]

Name of this pathway: Ribosome - Limosilactobacillus gastricus
KEGG pathway lgas03010
Class: Genetic Information Processing > Translation
